RAF/MAP kinase cascade

Organism: Plasmodium falciparum
Source: Reactome R-PFA-5673001; GO: MAPK cascade (GO:0000165)

Inferred computationally, by protein orthology, from the curated human pathway; names of forms and residue numbers follow that pathway's proteins.

References, PMID: 22177953, 21388974, 17496919, 12068308, 21167873, 20674547, 22535895, 19091303, 17496910, 17496923, 21372320, 15520807, 24937142, 22569528

Part of: ERK1/ERK2 pathway
Contains the pathways:
- Negative regulation of MAPK pathway
- RAF activation
- RAS processing

Participating genes (sub-pathways included) (18): 14-3-3I, PF3D7_0211700, PF3D7_0403800, PF3D7_0521300, PF3D7_0623800, PF3D7_0630100, PF3D7_0728700, PF3D7_0805000, PF3D7_0926300, PF3D7_1120400, PF3D7_1147500, PF3D7_1242600, PF3D7_1349300, PF3D7_1355500, PF3D7_1441300, PF3D7_1455400, Q7KQK1, pTKL